Oxidoreductases: acting on other nitrogenous compounds as donors (EC 1.7) in the metabolic network rhea_STAA8 of Staphylococcus aureus (strain NCTC 8325 / PS 47)

- preQ1 synthase: 7-aminomethyl-7-carbaguanine + 2 NADP(+) <=> 2 NADPH + 3 H(+) + 7-cyano-7-carbaguanine [generic compartment 1]. Genes: SAOUHSC_00739. EC 1.7.1.13
- GMP reductase: GMP + NADPH + 2 H(+) <=> IMP + NADP(+) + NH4(+) [generic compartment 1]. Genes: SAOUHSC_01330. EC 1.7.1.7
- FMN-dependent NADH-azoreductase: 2-(4-dimethylaminophenyl)diazenylbenzoate + 2 NADH + 2 H(+) <=> 2 NAD(+) + anthranilate + N,N-dimethyl-1,4-phenylenediamine [generic compartment 1]. Genes: SAOUHSC_00173. EC 1.7.1.17
